Organism: Tetrapisispora phaffii CBS 4417. Proteins placed by automatic annotation (unreviewed entries).

Sub-pathway: alpha-D-mannose 1-phosphate from D-fructose 6-phosphate
Step 1 of 2: mannose-6-phosphate isomerase (EC 5.3.1.8). Genes: TPHA0L00750 (TPHA_0L00750, G8BZV3)
  D-mannose 6-phosphate = D-fructose 6-phosphate [RHEA:12356]
Step 2 of 2: phosphomannomutase (EC 5.4.2.8). Genes: TPHA0D00180 (TPHA_0D00180, G8BS41)
  alpha-D-mannose 1-phosphate = D-mannose 6-phosphate [RHEA:11140]

Sub-pathway: GDP-alpha-D-mannose from alpha-D-mannose 1-phosphate (GTP route)
Step 1 of 1: mannose-1-phosphate guanylyltransferase (EC 2.7.7.13). Genes: TPHA0B02325 (TPHA_0B02325, G8BPH4), TPHA0B00890 (TPHA_0B00890, G8BQG4)
  alpha-D-mannose 1-phosphate + GTP + H(+) = GDP-alpha-D-mannose + diphosphate [RHEA:15229]

Pathway: GDP-alpha-D-mannose biosynthesis (nucleotide-sugar biosynthesis) in Tetrapisispora phaffii CBS 4417.
